MapMan bin: Coenzyme metabolism > tetrapyrrol biosynthesis > protoporphyrin IX formation > coproporphyrinogen III oxidase activities
Species: Chlamydomonas reinhardtii
Database: MapMan bin assignment (PLAZA 5.0)
Identifier: 7.12.4.2
Parent bin: Coenzyme metabolism > tetrapyrrol biosynthesis > protoporphyrin IX formation
Child terms with annotated genes: Coenzyme metabolism > tetrapyrrol biosynthesis > protoporphyrin IX formation > coproporphyrinogen III oxidase activities > oxygen-dependent coproporphyrinogen III oxidase (HemF) (2); Coenzyme metabolism > tetrapyrrol biosynthesis > protoporphyrin IX formation > coproporphyrinogen III oxidase activities > oxygen-independent coproporphyrinogen III oxidase (HemN) (1)

Coenzyme metabolism > tetrapyrrol biosynthesis > protoporphyrin IX formation > coproporphyrinogen III oxidase activities > oxygen-dependent coproporphyrinogen III oxidase (HemF) (2):
- CHLRE_02g092600v5 (uncharacterized protein)
- CHLRE_02g085450v5 (uncharacterized protein)

Coenzyme metabolism > tetrapyrrol biosynthesis > protoporphyrin IX formation > coproporphyrinogen III oxidase activities > oxygen-independent coproporphyrinogen III oxidase (HemN) (1):
- CHLRE_03g171461v5 (uncharacterized protein)
